One subsystem of AGORA2 Bacillus pumilus SAFR 032, a genome-scale metabolic model of Bacillus pumilus SAFR 032, version 2.01: 11 reactions and 13 genes.

reaction | equation | compartment | EC | gene rule | PMID
adenylsuccinate lyase | N6-(1,2-Dicarboxyethyl)-AMP ⇌ AMP + Fumarate | cytosol | 4.3.2.2 | (purB [BPUM_RS03130] or purB [WP_012009140.1]) or (purB [WP_012009140.1] or purB [BPUM_RS03130]) | -
adenylosuccinate lyase | (S)-2-[5-Amino-1-(5-phospho-D-ribosyl)imidazole-4-carboxamido]succinate ⇌ 5-Amino-1-(5-Phospho-D-ribosyl)imidazole-4-carboxamide + Fumarate | cytosol | 4.3.2.2 | (purB [WP_012009140.1] or purB [BPUM_RS03130]) or (purB [WP_012009140.1] or purB [BPUM_RS03130]) | -
Phosphoribosylaminoimidazolecarboxamide Formyltransferase | 10-Formyltetrahydrofolate + 5-Amino-1-(5-Phospho-D-ribosyl)imidazole-4-carboxamide ⇌ 5-Formamido-1-(5-phospho-D-ribosyl)imidazole-4-carboxamide + 5,6,7,8-Tetrahydrofolate | cytosol | 2.1.2.3 | purH [BPUM_RS03170] and purH [BPUM_RS03170] | -
IMP Cyclohydrolase | H2O + IMP ⇌ 5-Formamido-1-(5-phospho-D-ribosyl)imidazole-4-carboxamide | cytosol | 2.1.2.3, 3.5.4.10 | purH [BPUM_RS03170] and purH [BPUM_RS03170] | -
Glutamine Phosphoribosyldiphosphate Amidotransferase | L-glutamine + H2O + 5-Phospho-alpha-D-ribose 1-diphosphate → L-glutamate + Diphosphate + 5-Phospho-beta-D-ribosylamine | cytosol | 2.4.2.14 | (purF [BPUM_RS03155] or purF [WP_012009144.1]) or (trpD [BPUM_RS10025] or trpD [WP_012010379.1]) | -
phosphoribosylglycinamide synthetase | ATP + Glycine + 5-Phospho-beta-D-ribosylamine → ADP + N1-(5-Phospho-D-ribosyl)glycinamide + H+ + phosphate | cytosol | 6.3.4.13 | purD [WP_012009148.1] or purD [BPUM_RS03175] | -
phosphoribosylglycinamide formyltransferase, irreversible | 10-Formyltetrahydrofolate + N1-(5-Phospho-D-ribosyl)glycinamide → N2-Formyl-N1-(5-phospho-D-ribosyl)glycinamide + H+ + 5,6,7,8-Tetrahydrofolate | cytosol | 2.1.2.2 | (purN [WP_012009146.1] or purN [BPUM_RS03165]) or (purN [WP_012009146.1] or purN [BPUM_RS03165]) | -
Phosphoribosylformylglycinamidine Synthase | ATP + N2-Formyl-N1-(5-phospho-D-ribosyl)glycinamide + L-glutamine + H2O → ADP + 2-(Formamido)-N1-(5-phospho-D-ribosyl)acetamidine + L-glutamate + H+ + phosphate | cytosol | 6.3.5.3 | purQ [BPUM_RS03145] and purS [BPUM_RS03140] and purL [BPUM_RS03150] | -
phosphoribosylaminoimidazole synthase | ATP + 2-(Formamido)-N1-(5-phospho-D-ribosyl)acetamidine → ADP + 5-amino-1-(5-phospho-D-ribosyl)imidazole + 2 H+ + phosphate | cytosol | 6.3.3.1 | (purM [BPUM_RS03160] or purM [WP_012009145.1]) or (purM [WP_012009145.1] or purM [BPUM_RS03160]) | -
Phosphoribosylaminoimidazole carboxylase | 5-amino-1-(5-phospho-D-ribosyl)imidazole + ATP + Bicarbonate → 5-amino-1-(5-phospho-D-ribosyl)imidazole-4-carboxylate + ADP + H+ + phosphate | cytosol | 4.1.1.21 | purK [BPUM_RS03125] and purE [BPUM_RS03120] | -
phosphoribosylaminoimidazolesuccinocarboxamide synthase | 5-amino-1-(5-phospho-D-ribosyl)imidazole-4-carboxylate + L-aspartate + ATP → (S)-2-[5-Amino-1-(5-phospho-D-ribosyl)imidazole-4-carboxamido]succinate + ADP + H+ + phosphate | cytosol | 6.3.2.6 | purC [BPUM_RS03135] or (purM [WP_012009145.1] or purM [BPUM_RS03160]) | -

Genes: purB, purH, purK, purE, purN, purF, trpD, purD, purM, purC, purQ, purS, purL

Subsystem: Purine synthesis